Organism: Aegilops tauschii
Source: MapMan bin assignment (PLAZA 5.0)

Component VPS28 (1):
AET3Gv20734400

Component VPS37 (1):
AET4Gv20727700

Auxiliary VPS23-interacting component SH3P2 (2):
AET1Gv20460200, AET2Gv20866000

MapMan bin: Vesicle trafficking > endocytic trafficking > ESCRT-mediated sorting > ESCRT-I complex
Identifier: 22.4.1.1
Parent bin: Vesicle trafficking > endocytic trafficking > ESCRT-mediated sorting
Child terms with annotated genes: Vesicle trafficking > endocytic trafficking > ESCRT-mediated sorting > ESCRT-I complex > component VPS28 (1); Vesicle trafficking > endocytic trafficking > ESCRT-mediated sorting > ESCRT-I complex > component VPS37 (1); Vesicle trafficking > endocytic trafficking > ESCRT-mediated sorting > ESCRT-I complex > auxiliary VPS23-interacting component SH3P2 (2)
